Oxidative Phosphorylation in Zymomonas mobilis subsp pomaceae ATCC 29192
Subsystem of EMBL GEMs Zymomonas mobilis subsp pomaceae ATCC 29192, a genome-scale metabolic model of Zymomonas mobilis subsp pomaceae ATCC 29192. It holds 11 reactions and 11 genes.
The model file names no subsystems; reactions are grouped by the subsystem or pathway that their identifiers have in BiGG, VMH, KEGG or MetaCyc, so a group may be only a fragment of its pathway.

- 2 H+ [cytosol] + 0.5 O2 [cytosol] + Ubiquinol-8 [cytosol] => H2O [cytosol] + Ubiquinone-8 [cytosol] + 2 H+ [periplasm]. Cytochrome oxidase bd (ubiquinol-8: 2 protons) (periplasm), encoded by WP_013934819.1 and WP_013934820.1.
- Ubiquinone-8 [cytosol] + D-Glucose [periplasm] + H2O [periplasm] => Ubiquinol-8 [cytosol] + D-Gluconate [periplasm] + H+ [periplasm]. Glucose dehydrogenase (ubiquinone-8 as acceptor) (periplasm), encoded by WP_013933958.1.
- D-Lactate + Ubiquinone-8 => Pyruvate + Ubiquinol-8 in the cytosol. D-lactate dehydrogenase, encoded by WP_013934211.1.
- H+ + Menaquinone 8 + NADH => Menaquinol 8 + NAD+ in the cytosol. NADH dehydrogenase (menaquinone-8 & 0 protons), encoded by WP_013933484.1 or WP_013933718.1.
- H+ + NADH + Ubiquinone-8 => NAD+ + Ubiquinol-8 in the cytosol. NADH dehydrogenase (ubiquinone-8 ), encoded by WP_013933484.1.
- 2-Demethylmenaquinone 8 + H+ + NADH => 2-Demethylmenaquinol 8 + NAD+ in the cytosol. NADH dehydrogenase (demethylmenaquinone-8 & 0 protons), encoded by WP_013933484.1.
- H+ + NADPH + Ubiquinone-8 => NADP+ + Ubiquinol-8 in the cytosol. NADPH Quinone Reductase (Ubiquinone-8), encoded by WP_013934314.1 or WP_013934457.1.
- H+ + Menaquinone 8 + NADPH => Menaquinol 8 + NADP+ in the cytosol. NADPH Quinone Reductase (Menaquinone-8), encoded by WP_013933718.1 or WP_013934314.1.
- 2-Demethylmenaquinone 8 + H+ + NADPH => 2-Demethylmenaquinol 8 + NADP+ in the cytosol. NADPH Quinone Reductase (2-Demethylmenaquinone-8), encoded by WP_013934314.1.
- H+ + NADPH + Ubiquinone => NADP+ + Ubiquinol in the cytosol. QRr, encoded by WP_013934630.1.
- H+ + NADPH + Oxidized thioredoxin => NADP+ + Reduced thioredoxin in the cytosol. Thioredoxin reductase (NADPH) (EC 1.8.1.9), encoded by WP_013933458.1 or (WP_013933458.1 and WP_013933495.1).